Protein translocation > nucleus > nucleocytoplasmic transport > cargo receptor activities > import karyopherin (IMB3)
Triticum aestivum, MapMan bin assignment (PLAZA 5.0)

Identifier: 23.5.1.2.4
Parent bin: Protein translocation > nucleus > nucleocytoplasmic transport > cargo receptor activities

Genes assigned to this bin (6):
LOC123090793, LOC123188091, LOC123095802, LOC123087170, LOC123044456, LOC123052316
